Chloroalkane and chloroalkene degradation - Weissella viridescens
KEGG pathway wvr00625
Organism: Weissella viridescens (Prokaryotes > Bacteria > Bacilli > Weissella)
The steps and any description are KEGG's general ones. This genome's genes are matched to them by orthology.
Class: Metabolism > Xenobiotics biodegradation and metabolism

Reactions
* trans-3-Chloro-2-propene-1-ol => trans-3-Chloroallyl aldehyde. trans-3-Chloro-2-propene-1-ol + NAD+ <=> trans-3-Chloroallyl aldehyde + NADH + H+ (R05233, EC 1.1.1.1). Catalysed by acetaldehyde dehydrogenase / alcohol dehydrogenase: adhE (IE337_00520); alcohol dehydrogenase, propanol-preferring: adhP (IE337_07260).
* cis-3-Chloro-2-propene-1-ol => cis-3-Chloroallyl aldehyde. cis-3-Chloro-2-propene-1-ol + NAD+ <=> cis-3-Chloroallyl aldehyde + NADH + H+ (R05234, EC 1.1.1.1). Catalysed by acetaldehyde dehydrogenase / alcohol dehydrogenase: adhE; alcohol dehydrogenase, propanol-preferring: adhP.
